# Predicted complex BSPRY-DEAF1
Organism: Homo sapiens
Complex Portal accession: CPX-21640

Components:
DEAF1 (Deformed epidermal autoregulatory factor 1 homolog, UniProt O75398)
BSPRY (B box and SPRY domain-containing protein, UniProt Q5W0U4)

hu.MAP: huMAP3_07423.1
Evidence: machine learning method evidence used in automatic assertion (ECO:0008004)